Organism: Oryza barthii. Proteins placed by automatic annotation (unreviewed entries).

Member: cellulose synthase (UDP-forming) (EC 2.4.1.12). Genes: OBART03G38230 (A0A0D3FQG5), OBART03G40180 (A0A0D3FR40), OBART05G05060 (A0A0D3G3T7), OBART07G06950 (A0A0D3GNK2), OBART07G09060 (A0A0D3GP82), OBART07G12160 (A0A0D3GQ89), OBART09G10640 (A0A0D3H6Z3), OBART10G12710 (A0A0D3HEI6)
  [(1->4)-beta-D-glucosyl](n) + UDP-alpha-D-glucose = [(1->4)-beta-D-glucosyl](n+1) + UDP + H(+) [RHEA:19929]

Pathway: plant cellulose biosynthesis (glycan metabolism) in Oryza barthii.
